Protein homeostasis > ubiquitin-proteasome system > ubiquitin-fold protein conjugation
Ananas comosus, MapMan bin assignment (PLAZA 5.0)

Identifier: 19.2.2
Parent bin: Protein homeostasis > ubiquitin-proteasome system
Child terms with annotated genes: Protein homeostasis > ubiquitin-proteasome system > ubiquitin-fold protein conjugation > ubiquitin conjugation (ubiquitylation) (230); Protein homeostasis > ubiquitin-proteasome system > ubiquitin-fold protein conjugation > SUMO conjugation (sumoylation) (16); Protein homeostasis > ubiquitin-proteasome system > ubiquitin-fold protein conjugation > RUB/NEDD8 conjugation (neddylation) (7); Protein homeostasis > ubiquitin-proteasome system > ubiquitin-fold protein conjugation > HUB conjugation (2); Protein homeostasis > ubiquitin-proteasome system > ubiquitin-fold protein conjugation > MUB conjugation (17); Protein homeostasis > ubiquitin-proteasome system > ubiquitin-fold protein conjugation > UFM conjugation (5); Protein homeostasis > ubiquitin-proteasome system > ubiquitin-fold protein conjugation > URM conjugation (1); Protein homeostasis > ubiquitin-proteasome system > ubiquitin-fold protein conjugation > Cullin-based ubiquitylation complexes (105)

Protein homeostasis > ubiquitin-proteasome system > ubiquitin-fold protein conjugation > ubiquitin conjugation (ubiquitylation) (230):
Aco000124, Aco000380, Aco000579, Aco000797, Aco000945, Aco000984, Aco001434, Aco001554, Aco001947, Aco002358, Aco002493, Aco002755, Aco002896, Aco002901, Aco002924, Aco003361, Aco003962, Aco004056, Aco004060, Aco004146, Aco004329, Aco004343, Aco004779, Aco004868, Aco004959,
Aco005010, Aco005012, Aco005279, Aco005665, Aco006294, Aco006547, Aco006670, Aco006694, Aco006745, Aco006897, Aco007264, Aco007321, Aco007345, Aco007436, Aco007642, Aco007777, Aco008282, Aco008581, Aco008839, Aco009001, Aco009202, Aco009378, Aco009550, Aco009607, Aco009731,
Aco010327, Aco010364, Aco010837, Aco010859, Aco010943, Aco011040, Aco011329, Aco011395, Aco011420, Aco011559, Aco011850, Aco012158, Aco012391, Aco012489, Aco012652, Aco012832, Aco012968, Aco013179, Aco013323, Aco013480, Aco013710, Aco013813, Aco013876, Aco014082, Aco014192,
Aco014197, Aco014200, Aco014360, Aco014655, Aco014662, Aco014741, Aco015048, Aco015279, Aco015293, Aco015486, Aco015572, Aco015628, Aco015840, Aco016549, Aco016827, Aco016853, Aco017925, Aco018418, Aco018910, Aco020740, Aco021250, Aco021307, Aco021671, Aco021934, Aco022505,
Aco022856, Aco023037, Aco023643, Aco024145, Aco024240, Aco024481, Aco024513, Aco025004, Aco025706, Aco025969, Aco026682, Aco026996, Aco027894, Aco028716, Aco029408, Aco029808, Aco030014, Aco030156, Aco030903, LOC109703485, LOC109703488, LOC109704453, LOC109704695, LOC109705229, LOC109705268,
LOC109705316, LOC109706211, LOC109706442, LOC109706609, LOC109706899, LOC109707639, LOC109707644, LOC109707671, LOC109707677, LOC109707679, LOC109707894, LOC109708132, LOC109708227, LOC109708500, LOC109708937, LOC109708992, LOC109709350, LOC109709536, LOC109709987, LOC109710412, LOC109710563, LOC109710783, LOC109710838, LOC109710854, LOC109710879,
LOC109710900, LOC109711438, LOC109711735, LOC109711738, LOC109711891, LOC109711920, LOC109712088, LOC109712240, LOC109712707, LOC109712788, LOC109713072, LOC109713732, LOC109714200, LOC109714261, LOC109714438, LOC109714488, LOC109714517, LOC109714581, LOC109714592, LOC109715223, LOC109715749, LOC109715778, LOC109715788, LOC109716552, LOC109717122,
LOC109717826, LOC109717962, LOC109718196, LOC109718322, LOC109718412, LOC109718612, LOC109718726, LOC109718871, LOC109718920, LOC109719481, LOC109719489, LOC109719757, LOC109719844, LOC109719950, LOC109720165, LOC109720534, LOC109720699, LOC109720903, LOC109721468, LOC109721494, LOC109721746, LOC109721999, LOC109722544, LOC109723188, LOC109723224,
LOC109723471, LOC109723553, LOC109723763, LOC109723950, LOC109723981, LOC109724090, LOC109724706, LOC109724735, LOC109724859, LOC109724980, LOC109725218, LOC109725585, LOC109725911, LOC109726126, LOC109726416, LOC109726620, LOC109726829, LOC109726856, LOC109726967, LOC109727268, LOC109727528, LOC109728241, LOC109728271, LOC109728395, LOC109728675,
LOC109728745, LOC109728920, LOC109728922, LOC109728949, LOC109728960

Protein homeostasis > ubiquitin-proteasome system > ubiquitin-fold protein conjugation > SUMO conjugation (sumoylation) (16):
- Aco015493
- Aco023429
- Aco015826
- Aco003671
- Aco016642
- LOC109721876 (E3 SUMO-protein ligase MMS21)
- LOC109723569 (small ubiquitin-related modifier 2)
- Aco006636
- LOC109711003 (small ubiquitin-related modifier 1)
- Aco026512
- Aco006147
- LOC109719848 (E3 SUMO-protein ligase SIZ2-like)
- LOC109708972 (SUMO-activating enzyme subunit 1B-1-like)
- LOC109718048 (E4 SUMO-protein ligase PIAL2-like)
- LOC109722858 (small ubiquitin-related modifier 1-like)
- Aco021301

Protein homeostasis > ubiquitin-proteasome system > ubiquitin-fold protein conjugation > RUB/NEDD8 conjugation (neddylation) (7):
- Aco020426
- Aco000013
- Aco019850
- Aco002904
- Aco021602
- Aco012742
- Aco015278

Protein homeostasis > ubiquitin-proteasome system > ubiquitin-fold protein conjugation > HUB conjugation (2):
Aco007725, Aco029836

Protein homeostasis > ubiquitin-proteasome system > ubiquitin-fold protein conjugation > MUB conjugation (17):
Aco012563, Aco010737, LOC109727694, LOC109709072, Aco003632, LOC109710659, Aco016042, LOC109711699, LOC109724840, LOC109711983, Aco002838, LOC109722527, Aco003864, Aco017087, LOC109705446, LOC109717798, LOC109719305

Protein homeostasis > ubiquitin-proteasome system > ubiquitin-fold protein conjugation > UFM conjugation (5):
- Aco010991
- Aco016070
- Aco028309
- LOC109708218 (ubiquitin-fold modifier-conjugating enzyme 1)
- LOC109726826 (ubiquitin-fold modifier 1)

Protein homeostasis > ubiquitin-proteasome system > ubiquitin-fold protein conjugation > URM conjugation (1):
- LOC109707075 (ubiquitin-related modifier 1 homolog)

Protein homeostasis > ubiquitin-proteasome system > ubiquitin-fold protein conjugation > Cullin-based ubiquitylation complexes (105):
- Aco000398
- Aco000863
- Aco001337
- Aco001355
- Aco002006
- Aco002431
- Aco002432
- Aco003876
- Aco004389
- Aco005533
- Aco006285
- Aco006802
- Aco007092
- Aco007288
- Aco007352
- Aco008721
- Aco009329
- Aco009351
- Aco009548
- Aco010340
- Aco010730
- Aco011291
- Aco012015
- Aco012250
- Aco012507
- Aco012742
- Aco012941
- Aco013346
- Aco014161
- Aco014408
- Aco014748
- Aco014829
- Aco017312
- Aco017702
- Aco018626
- Aco019821
- Aco020260
- Aco020262
- Aco020498
- Aco020919
- Aco024209
- Aco024398
- Aco026181
- Aco029986
- Aco030820
- Aco031303
- LOC109703467 (SKP1-like protein 1A)
- LOC109706722 (BTB/POZ and MATH domain-containing protein 1-like)
- LOC109706732 (BTB/POZ and MATH domain-containing protein 1-like)
- LOC109706741 (BTB/POZ domain-containing protein NPY1-like)
- LOC109706744 (F-box protein At-B)
- LOC109707384 (BTB/POZ and TAZ domain-containing protein 3-like)
- LOC109707678 (F-box/LRR-repeat protein 10)
- LOC109709000 (constitutive photomorphogenesis protein 10)
- LOC109709776 (BTB/POZ domain-containing protein POB1-like)
- LOC109710702 (SKP1-like protein 11)
- LOC109711421 (F-box protein At1g10780)
- LOC109711655 (cullin-3B-like)
- LOC109711955 (F-box protein FBW2)
- LOC109712698 (F-box/LRR-repeat protein 17)
- LOC109712917 (F-box protein At5g46170-like)
- LOC109712936 (BTB/POZ and MATH domain-containing protein 4-like)
- LOC109712968 (F-box/kelch-repeat protein SKIP4-like)
- LOC109713095 (BTB/POZ domain-containing protein NPY4-like)
- LOC109713766 (F-box protein At1g61340-like)
- LOC109713821 (SKP1-like protein 1A)
- LOC109713886 (DDB1- and CUL4-associated factor 8-like)
- LOC109714109 (SKP1-like protein 14)
- LOC109714346 (WD repeat-containing protein 70)
- LOC109714408 (F-box protein At4g35930)
- LOC109714658 (SKP1-like protein 1B)
- LOC109715066 (cullin-4)
- LOC109715102 (F-box protein SKP2A)
- LOC109715488 (SKP1-like protein 1B)
- LOC109716343 (BTB/POZ domain-containing protein POB1)
- LOC109716698 (uncharacterized LOC109716698)
- LOC109716917 (F-box/kelch-repeat protein At3g61590)
- LOC109717637 (DDB1- and CUL4-associated factor 8)
- LOC109717697 (protein SPA1-RELATED 3)
- LOC109718079 (SKP1-like protein 1B)
- LOC109718735 (BTB/POZ and TAZ domain-containing protein 4)
- LOC109718826 (F-box/kelch-repeat protein At5g15710)
- LOC109718936 (BTB/POZ and MATH domain-containing protein 3-like)
- LOC109718947 (F-box/kelch-repeat protein At1g51550)
- LOC109719151 (F-box protein At2g32560-like)
- LOC109719462 (F-box/LRR-repeat protein 3-like)
- LOC109719486 (F-box protein At4g18380-like)
- LOC109720251 (F-box protein SKIP1)
- LOC109721811 (BTB/POZ domain-containing protein NPY4-like)
- LOC109722686 (BTB/POZ and TAZ domain-containing protein 2-like)
- LOC109723046 (F-box protein SKIP16)
- LOC109723775 (SKP1-like protein 11)
- LOC109723898 (BTB/POZ domain-containing protein At1g03010)
- LOC109724075 (F-box protein SKIP5)
- LOC109724291 (F-box protein At2g32560-like)
- LOC109724322 (F-box protein At4g18380-like)
- LOC109725102 (F-box protein At1g47056-like)
- LOC109725976 (F-box protein 7)
- LOC109726114 (BTB/POZ and TAZ domain-containing protein 2-like)
- LOC109727111 (SKP1-like protein 11)
- LOC109727492 (BTB/POZ and MATH domain-containing protein 1-like)
- LOC109728046 (cullin-1)
- LOC109728208 (F-box protein At2g32560-like)
- LOC109728717 (F-box/LRR-repeat protein At1g67190)
- LOC109728834 (F-box protein SKIP31)
